Prephenate biosynthesis in Gracilibacillus salitolerans

Class: Metabolic intermediate biosynthesis. Proteins placed by automatic annotation (unreviewed entries).

Sub-pathway: prephenate from chorismate
Step 1 of 1: chorismate mutase (EC 5.4.99.5). Genes: aroH (GI584_12430, A0A5Q2TLP3)
  chorismate = prephenate [RHEA:13897]
